Borrelia sp. CA690

Carbohydrate-active enzymes of this genome, by CAZy family (locus or protein name [GenBank protein]).
Taxonomy ID: 1476873
Lineage: cellular organisms; Bacteria; Pseudomonadati; Spirochaetota; Spirochaetia; Spirochaetales; Borreliaceae; Borreliella
Glycoside Hydrolases (GH) in 7 proteins; GlycosylTransferases (GT) in 7 proteins; Carbohydrate Esterases (CE) in 1 proteins; Carbohydrate-Binding Modules (CBM) in 3 proteins

GH3 (2): DB723_03110 [QFI14721.1]; DB723_00010 [QFI14167.1]
GH23 (1): DB723_01275 [QFI14946.1]
GH63 (1): DB723_01865 [QFI14506.1]
GH77 (1): DB723_00800 (MalQ) [QFI14312.1]
GH170 (1): DB723_04945 [QFI15042.1]
GHnc (1): DB723_02630 [QFI14640.1]
GT2 (1): DB723_02850 [QFI14680.1]
GT4 (1): DB723_02250 [QFI14573.1]
GT28 (1): DB723_03865 (MurG) [QFI14855.1]
GT51 (1): DB723_03690 [QFI14825.1]
GT119 (2): DB723_03625 (RodA) [QFI14813.1]; DB723_01490 (FtsW) [QFI14437.1]
GTnc (1): DB723_03350 [QFI14764.1]
CE9 (1): DB723_00725 (NagA) [QFI14298.1]
CBM50 (1): DB723_03840 [QFI14850.1]
CBM50+CBM50 (1): DB723_01290 [QFI14397.1]
CBM50+CBM50+CBM50+CBM50+CBM50 (1): DB723_03140 [QFI14961.1]